Ubiquinone biosynthesis in Helicobacter bilis ATCC 43879

Class: Cofactor biosynthesis. Proteins placed by automatic annotation (unreviewed entries).

Member: demethylmenaquinone methyltransferase (EC 2.1.1.163). Genes: menG (HRAG_01295, C3XGU9)
  a 2-demethylmenaquinol + S-adenosyl-L-methionine = a menaquinol + S-adenosyl-L-homocysteine + H(+) [RHEA:42640]
